Protein biosynthesis > ribosome biogenesis > rRNA biosynthesis > ITS2 rRNA removal > rRNA processing factor (APUM24)
Carica papaya, MapMan bin assignment (PLAZA 5.0)

Identifier: 17.1.1.9.3
Parent bin: Protein biosynthesis > ribosome biogenesis > rRNA biosynthesis > ITS2 rRNA removal

Genes assigned to this bin (1):
- Cpa.g.sc9.115
